MapMan bin: RNA processing > RNA surveillance > mRNA deadenylation-dependent decay > mRNA decay factor (PAT1)
Species: Vanilla planifolia
Database: MapMan bin assignment (PLAZA 5.0)
Identifier: 16.4.2.5
Parent bin: RNA processing > RNA surveillance > mRNA deadenylation-dependent decay

Genes assigned to this bin (5):
HPP92_019487, HPP92_019564, HPP92_015690, HPP92_000942, HPP92_002256
